Organism: Propionibacterium freudenreichii subsp. shermanii CIRM-BIA1. Proteins placed by automatic annotation (unreviewed entries).

Sub-pathway: (S)-tetrahydrodipicolinate from L-aspartate
Step 1 of 4: aspartate kinase (EC 2.7.2.4). Genes: ask (PFREUD_03880, D7GIJ9)
  L-aspartate + ATP = 4-phospho-L-aspartate + ADP [RHEA:23776]
Step 2 of 4: aspartate-semialdehyde dehydrogenase (EC 1.2.1.11). Genes: asd (PFREUD_20100, D7GG42)
  L-aspartate 4-semialdehyde + phosphate + NADP(+) = 4-phospho-L-aspartate + NADPH + H(+) [RHEA:24284]
Step 3 of 4: 4-hydroxy-tetrahydrodipicolinate synthase (EC 4.3.3.7). Genes: dapA (PFREUD_16160, D7GF03)
  L-aspartate 4-semialdehyde + pyruvate = (2S,4S)-4-hydroxy-2,3,4,5-tetrahydrodipicolinate + H2O + H(+) [RHEA:34171]
Step 4 of 4: 4-hydroxy-tetrahydrodipicolinate reductase (EC 1.17.1.8). Genes: dapB (PFREUD_14560, D7GEJ4)
  (S)-2,3,4,5-tetrahydrodipicolinate + NADP(+) + H2O = (2S,4S)-4-hydroxy-2,3,4,5-tetrahydrodipicolinate + NADPH + H(+) [RHEA:35331]
  (S)-2,3,4,5-tetrahydrodipicolinate + NAD(+) + H2O = (2S,4S)-4-hydroxy-2,3,4,5-tetrahydrodipicolinate + NADH + H(+) [RHEA:35323]

Sub-pathway: LL-2,6-diaminopimelate from (S)-tetrahydrodipicolinate (succinylase route)
Step 1 of 3: 2,3,4,5-tetrahydropyridine-2,6-dicarboxylate N-succinyltransferase (EC 2.3.1.117). Genes: dapD (PFREUD_16250, D7GF12)
  (S)-2,3,4,5-tetrahydrodipicolinate + succinyl-CoA + H2O = (S)-2-succinylamino-6-oxoheptanedioate + CoA [RHEA:17325]
Step 3 of 3: succinyl-diaminopimelate desuccinylase (EC 3.5.1.18). Genes: dapE1 (PFREUD_01750, D7GHW8)
  N-succinyl-(2S,6S)-2,6-diaminopimelate + H2O = (2S,6S)-2,6-diaminopimelate + succinate [RHEA:22608]

Sub-pathway: DL-2,6-diaminopimelate from LL-2,6-diaminopimelate
Step 1 of 1: diaminopimelate epimerase (EC 5.1.1.7). Genes: dapF (PFREUD_13070, D7GE64)
  (2S,6S)-2,6-diaminopimelate = meso-2,6-diaminopimelate [RHEA:15393]

Sub-pathway: L-lysine from DL-2,6-diaminopimelate
Step 1 of 1: diaminopimelate decarboxylase (EC 4.1.1.20). Genes: lysA (PFREUD_10300, D7GDE3)
  meso-2,6-diaminopimelate + H(+) = L-lysine + CO2 [RHEA:15101]

Pathway: L-lysine biosynthesis via DAP pathway (amino-acid biosynthesis) in Propionibacterium freudenreichii subsp. shermanii CIRM-BIA1.
